Phytohormone action > signalling peptides > CRP (cysteine-rich-peptide) category > RALF/RALFL-peptide activity > RALF/RALFL-precursor polypeptide
Cucumis sativus, MapMan bin assignment (MapMan store resource 536)

Identifier: 11.10.2.4.1
Parent bin: Phytohormone action > signalling peptides > CRP (cysteine-rich-peptide) category > RALF/RALFL-peptide activity

Genes assigned to this bin (16):
csav3_2g006630, csav3_1g045440, csav3_3g010700, csav3_6g017190, csav3_6g017390, csav3_6g041870, csav3_2g017290, csav3_3g023270, csav3_5g015240, csav3_5g015230, csav3_3g015740, csav3_2g013040, csav3_1g042460, csav3_5g015270, csav3_4g000650, csav3_ung233300
